Glycine biosynthesis in Hoylesella marshii DSM 16973 = JCM 13450

Class: Amino-acid biosynthesis. Proteins placed by automatic annotation (unreviewed entries).

Sub-pathway: glycine from L-serine
Step 1 of 1: glycine hydroxymethyltransferase (EC 2.1.2.1). Genes: glyA (HMPREF0658_0097, E0NPJ6)
  (6R)-5,10-methylene-5,6,7,8-tetrahydrofolate + glycine + H2O = (6S)-5,6,7,8-tetrahydrofolate + L-serine [RHEA:15481]
